# Picalm
Organism: Mus musculus (translated from human by orthology)
Identifier: Q7M6Y3
Protein name: Phosphatidylinositol-binding clathrin assembly protein

Regulation collected from pathway and interaction resources:
- Pimreg (Protein PIMREG) inhibits Picalm [SIGNOR; PMID 16491119]
- Signalling regulators without a cited paper, each activates Picalm: Ppp2ca, Ppp2r1a, Ppp3ca, Ppp3cb, Ppp3cc [Wang]
- Foxp3 (Forkhead box protein P3) regulates transcription of Picalm [HTRIdb; PMID 20554955]
- Yy1 (Transcriptional repressor protein YY1) induces transcription of Picalm [ORegAnno, DoRothEA confidence D; PMID 22951020]
- Binding partners, no direction known: Ap2a1 [HPRD, Wang; PMID 10436022]; Eps15 [HINT, LMPID; PMID 26496610, 35044719, 12807910]